Organism: Thermoactinomyces intermedius. Proteins placed by automatic annotation (unreviewed entries).

Sub-pathway: S-adenosylmethioninamine from S-adenosyl-L-methionine
Step 1 of 1: adenosylmethionine decarboxylase (EC 4.1.1.50). Genes: speH (I8U20_07530, A0A8I1AD57)
  S-adenosyl-L-methionine + H(+) = S-adenosyl 3-(methylsulfanyl)propylamine + CO2 [RHEA:15981]

Pathway: S-adenosylmethioninamine biosynthesis (amine and polyamine biosynthesis) in Thermoactinomyces intermedius.
